Path2Models BMID000000140991: Fructose and mannose metabolism
Organism: Schistosoma mansoni
16 reactions and 28 genes.
The model assigns no subsystems; reactions are grouped by the KEGG pathway of their KEGG reaction, so a group may be only a fragment of its pathway. Arrows are two-way because the pipeline did not curate directions.

reaction | equation | compartment | EC | gene rule | PMID
MNXR2184_i: D-fructose-1,6-bisphosphate D-glyceraldehyde-3-phosphate-lyase (glycerone-phosphate-forming) | D-fructofuranose 1,6-bisphosphate(4-) ⇌ D-glyceraldehyde 3-phosphate + glycerone phosphate | intracellular | 4.1.2.13 | Smp_042160_1 or Smp_042160_2 or MetaCyc_SMP_042160_2_MONOMER or MetaCyc_SMP_042160_1_MONOMER | -
MNXR5115_i: D-glyceraldehyde-3-phosphate aldose-ketose-isomerase | glycerone phosphate ⇌ D-glyceraldehyde 3-phosphate | intracellular | 5.3.1.1 | Smp_003990 or MetaCyc_SMP_003990_MONOMER or MetaCyc_SMP_178120_MONOMER | -
MNXR2185_i: D-Fructose 1-phosphate D-glyceraldehyde-3-phosphate-lyase | D-glyceraldehyde + glycerone phosphate ⇌ D-fructofuranose 1-phosphate(2-) | intracellular | 4.1.2.13 | Smp_042160_1 or Smp_042160_2 | -
MNXR39694_i: ATP:D-fructose-6-phosphate 1-phosphotransferase | H(+) + D-fructofuranose 1,6-bisphosphate(4-) + ADP ⇌ ATP + beta-D-fructofuranose 6-phosphate(2-) | intracellular | 2.7.1.11 | Smp_043670_1 or Smp_043670_2 or Smp_097370 or MetaCyc_SMP_043670_1_MONOMER | -
MNXR39683_i: D-Fructose-1,6-bisphosphate 1-phosphohydrolase | H2O + D-fructofuranose 1,6-bisphosphate(4-) ⇌ beta-D-fructofuranose 6-phosphate(2-) + phosphate | intracellular | 3.1.3.11 | Smp_097370 or Smp_043670_1 or Smp_043670_2 or MetaCyc_SMP_097370_MONOMER | -
MNXR35952_i: ATP:D-fructose 6-phosphotransferase | H(+) + ADP + beta-D-fructofuranose 6-phosphate(2-) ⇌ beta-D-fructofuranose + ATP | intracellular | 2.7.1.1, 2.7.1.4 | Smp_043030 | -
MNXR35756_i: beta-D-fructose-2,6-bisphosphate 2-phosphohydrolase | H2O + beta-D-fructofuranose 2,6-bisphosphate(4-) ⇌ beta-D-fructofuranose 6-phosphate(2-) + phosphate | intracellular | 3.1.3.25, 3.1.3.46 | Smp_015710 or Smp_180040 | -
MNXR35641_i: D-mannose-6-phosphate aldose-ketose-isomerase | beta-D-fructofuranose 6-phosphate(2-) ⇌ D-mannopyranose 6-phosphate(2-) | intracellular | 5.3.1.8 | Smp_089590 or MetaCyc_SMP_089590_MONOMER | -
MNXR2949_i: ATP:D-mannose 6-phosphotransferase | H(+) + D-mannopyranose 6-phosphate(2-) + ADP ⇌ D-mannopyranose + ATP | intracellular | 2.7.1.1, 2.7.1.7 | Smp_043030 or MetaCyc_SMP_043030_MONOMER | -
MNXR15097_i: Protein-N(pai)-phosphohistidine:sugar N(pai)-phosphotransferase | 2 H(+) + D-mannopyranose 6-phosphate(2-) + Protein histidine ⇌ D-mannopyranose + Protein N(pi)-phospho-L-histidine | intracellular | 2.7.1.69 | Smp_043030 | -
MNXR4351_i: D-mannose 6-phosphate 1,6-phosphomutase | alpha-D-mannose 1-phosphate(2-) ⇌ D-mannopyranose 6-phosphate(2-) | intracellular | 5.4.2.8 | Smp_087860 or MetaCyc_SMP_087860_MONOMER | -
MNXR14891_i: D-Glucitol:NADP+ 1-oxidoreductase | H(+) + NADPH + alpha-D-glucose ⇌ D-glucitol + NADP(+) | intracellular | 1.1.1.21 | Smp_053220_1 | -
MNXR2597_i: GDP-L-fucose:NADP+ 4-oxidoreductase (3,5-epimerizing) | H(+) + GDP-4-dehydro-6-deoxy-alpha-D-mannose(2-) + NADPH ⇌ GDP-beta-L-fucose(2-) + NADP(+) | intracellular | 1.1.1.271 | Smp_104720 or MetaCyc_SMP_104720_MONOMER | -
MNXR2783_i: GDP-mannose 4,6-hydro-lyase (GDP-4-dehydro-6-deoxy-D-mannose-forming) | H2O + GDP-4-dehydro-6-deoxy-alpha-D-mannose(2-) ⇌ GDP-alpha-D-mannose | intracellular | 4.2.1.47 | Smp_153490 or MetaCyc_SMP_153490_MONOMER | -
MNXR3412_i: GTP:alpha-D-mannose-1-phosphate guanylyltransferase | H(+) + GTP + alpha-D-mannose 1-phosphate(2-) ⇌ diphosphate(3-) + GDP-alpha-D-mannose | intracellular | 2.7.7.13 | Smp_028730 or Smp_048240 | -
MNXR55693_i: GDP:D-mannose-1-phosphate guanylyltransferase | H(+) + GDP-alpha-D-mannose + phosphate ⇌ H(+) + GDP(2-) + alpha-D-mannose 1-phosphate(2-) | intracellular | 2.7.7.22 | Smp_028730 or Smp_048240 or MetaCyc_GMPPB_MONOMER | -